Clusters of the STRING functional association network
Organism: Mediterraneibacter gnavus
Each line gives the genes, then the name.

CDL23_01150, GCA_900067245_01332, CDL25_14665, CDL18_02975, CDL20_05990, CDL25_14680, CDL18_11185 -> Mixed, incl. Glutathione metabolism, and Uncharacterised 5xTM membrane BCR, YitT family COG1284
srtB, GCA_900067245_02438, GCA_900067245_02439, GCA_900067245_02440, GCA_900067245_02441, GCA_900067245_02442 -> Collagen binding, and Sortase domain
GCA_900067245_00521, GCA_900067245_01391, GCA_900067245_01392, GCA_900067245_01393, GCA_900067245_01394, GCA_900067245_01435, CDL23_11685, CDL23_11690, CDL24_03355, CDL24_03365, CDL25_11530, GCA_900067245_02690, CDL25_06720, CDL27_06165, CDL18_05095, CDL27_06155, CDL27_06150 -> Mixed, incl. DDE transposase sub-family, and Alanine transport
CDL23_11685, CDL23_11690, CDL24_03355, CDL24_03365, CDL25_11530, GCA_900067245_02690, CDL25_06720, CDL27_06165, CDL18_05095, CDL27_06155, CDL27_06150 -> Mostly uncharacterized, incl. Alanine transport, and Isoprenoid synthase domain superfamily
GCA_900067245_02690, CDL25_06720, CDL27_06165, CDL18_05095, CDL27_06155, CDL27_06150 -> Mixed, incl. Alanine transport, and Isoprenoid synthase domain superfamily
CDL23_11685, CDL23_11690, CDL24_03355, CDL24_03365, CDL25_11530 -> Mixed, incl. Sodium/solute symporter superfamily, and RNA pseudouridylate synthase
GCA_900067245_00521, GCA_900067245_01391, GCA_900067245_01392, GCA_900067245_01393, GCA_900067245_01394, GCA_900067245_01435 -> Mixed, incl. DDE transposase sub-family, and Von Willebrand factor (vWF) type A domain
CDL25_09875, GCA_900067245_01305, CDL25_09860, tsaD, rnz, CDL20_13875, tsaB, CDL27_16025, CDL25_09815, CDL27_16005, CDL25_09805, CDL20_13835, CDL23_04700, GCA_900067245_01322, GCA_900067245_01323 -> Mixed, incl. tRNA threonylcarbamoyladenosine modification, and tRNA 3-end processing
tsaD, rnz, CDL20_13875, tsaB, CDL27_16025 -> tRNA threonylcarbamoyladenosine modification, and tRNA 3-end processing
CDL25_09815, CDL27_16005, CDL25_09805, CDL20_13835, CDL23_04700 -> Mixed, incl. Transporter associated domain, and Transcription regulator HTH, GntR
CDL27_04865, CDL27_04860, CDL23_00645, CDL27_01920, CDL18_13275, CDL23_09540, CDL23_09545, CDL25_09520, CDL18_05730, CDL18_14060, CDL27_06400, CDL27_05775, CDL18_12080, CDL24_07090, GCA_900067245_02857 -> Mostly uncharacterized, incl. Catalase activity, and CoA enzyme activase
CDL18_14060, CDL27_05775, CDL18_12080, CDL24_07090, GCA_900067245_02857 -> Mixed, incl. mRNA catabolic process, and Putative ABC-transporter type IV
atpC, atpD-3, atpG, atpA-3, atpH, atpF, atpE-2, atpB-2 -> Proton-transporting ATP synthase complex, catalytic core F(1), and CF(0)
CDL27_01920, CDL18_13275, CDL23_09540, CDL23_09545, CDL25_09520, CDL18_05730, CDL27_06400 -> Mixed, incl. L,D-transpeptidase catalytic domain, and (Uracil-5)-methyltransferase family
CDL23_00920, CDL23_04190, CDL27_13775, yedF, selD, GCA_900067245_00722, GCA_900067245_00723, GCA_900067245_00724, GCA_900067245_00725, CDL20_09910, CDL20_09915, CDL20_09920, CDL20_09925, CDL27_12760, CDL27_12755, CDL23_09580, CDL23_09585, CDL25_02990, modB, modA, xdh, CDL27_01560, yqeC, CDL27_01550, CDL25_02955, CDL25_02950, dpaL, CDL20_10930, ygeW, CDL18_13155, CDL23_09660, thiI, CDL27_01120, CDL25_02605, prmA, CDL27_01105, moaA, CDL25_02585, moaC, CDL27_01085, CDL25_02570, CDL18_09905, CDL27_16260, CDL25_15370, CDL25_15375, CDL25_15380, CDL27_14145, hydA, CDL23_01505, CDL20_08675, CDL24_09155, nifS, nifU, mnmA, CDL25_03520 -> Mixed, incl. Sulfur relay system, and Carboxylic acid catabolic process
CDL23_00920, CDL20_09910, CDL20_09915, CDL20_09920, CDL20_09925, CDL27_12760, CDL27_12755, CDL23_09580, CDL23_09585, CDL25_02990, modB, modA, xdh, CDL27_01560, yqeC, CDL27_01550, CDL25_02955, CDL25_02950, dpaL, CDL20_10930, ygeW, CDL18_13155, CDL23_09660, thiI, CDL27_01120, CDL25_02605, prmA, CDL27_01105, moaA, CDL25_02585, moaC, CDL27_01085, CDL25_02570, CDL18_09905, CDL27_16260, CDL25_15370, CDL25_15375, CDL25_15380, CDL27_14145, hydA, CDL23_01505 -> Mixed, incl. Oxidoreductase activity, acting on CH or CH2 groups, NAD or NADP as acceptor, and Sulfur relay system
CDL20_09910, CDL20_09915, CDL20_09920, CDL20_09925, CDL27_12760, xdh, CDL27_01560, yqeC, CDL27_01550, CDL25_02955, CDL25_02950, dpaL, CDL20_10930, ygeW, CDL18_13155, CDL23_09660, CDL25_15370, CDL25_15375, CDL25_15380, CDL27_14145, hydA, CDL23_01505 -> Mixed, incl. Oxidoreductase activity, acting on CH or CH2 groups, NAD or NADP as acceptor, and Amidohydrolase family
CDL27_01550, CDL25_02955, CDL25_02950, dpaL, CDL20_10930, ygeW, CDL18_13155, CDL23_09660, CDL27_14145, hydA, CDL23_01505 -> Mixed, incl. YheO-like, and Amidohydrolase family
CDL27_01550, CDL25_02955, CDL25_02950, dpaL, CDL20_10930, ygeW -> Mixed, incl. YheO-like, and Enzyme inhibitor activity
CDL27_12760, xdh, CDL27_01560, yqeC, CDL25_15370, CDL25_15375, CDL25_15380 -> Mixed, incl. Hypoxanthine metabolic process, and [2Fe-2S]-binding
CDL23_00920, CDL27_12755, CDL23_09580, CDL23_09585, CDL25_02990, modB, modA, thiI, CDL27_01120, CDL25_02605, prmA, CDL27_01105, moaA, CDL25_02585, moaC, CDL27_01085, CDL25_02570, CDL18_09905, CDL27_16260 -> Mixed, incl. Sulfur relay system, and Molybdenum
CDL23_00920, CDL27_12755, CDL23_09580, CDL23_09585, CDL25_02990, modB, modA, CDL27_01105, moaA, CDL25_02585, moaC -> Prosthetic group metabolic process, and Molybdate ion transport
CDL23_00920, CDL27_01105, moaA, CDL25_02585, moaC -> Prosthetic group metabolic process
CDL23_09580, CDL23_09585, CDL25_02990, modB, modA -> Molybdate ion transport, and Protein of unknown function DUF975
thiI, CDL27_01120, CDL25_02605, prmA, CDL27_01085, CDL25_02570, CDL18_09905, CDL27_16260 -> Mixed, incl. Sulfurtransferase activity, and PUA-like superfamily
CDL23_04190, CDL27_13775, yedF, selD, GCA_900067245_00722, GCA_900067245_00723, GCA_900067245_00724, GCA_900067245_00725, CDL20_08675, CDL24_09155, nifS, nifU, mnmA, CDL25_03520 -> Mixed, incl. Fermentation, and Cysteine desulfurase
GCA_900067245_00722, GCA_900067245_00723, GCA_900067245_00724, GCA_900067245_00725, CDL20_08675 -> Fermentation
CDL24_09155, nifS, nifU, mnmA, CDL25_03520 -> Iron-sulfur cluster assembly, and Thiamine biosynthesis protein (ThiI)
CDL27_07890, CDL18_10215, CDL27_07865, CDL25_13720, CDL25_08060, CDL25_08065, CDL18_10155, CDL25_08075, CDL25_08085, ade, ade-2, CDL27_07760, CDL18_10830, CDL23_07805, CDL24_10825 -> Mixed, incl. Adenine deaminase, and Metalloenzyme, LuxS/M16 peptidase-like
CDL25_13720, CDL25_08060, CDL25_08065, CDL18_10155, CDL25_08075 -> Mixed, incl. Metalloenzyme, LuxS/M16 peptidase-like, and Tricarboxylic acid cycle
ade, ade-2, CDL27_07760, CDL18_10830, CDL23_07805, CDL24_10825 -> Mixed, incl. Adenine deaminase, and tRNA wobble uridine modification
CDL25_00105, CDL18_00040, CDL18_00045, CDL20_00055, coaE, CDL25_00135, CDL25_00140, CDL25_00145, CDL18_00080, GCA_900067245_00243, GCA_900067245_00244, CDL27_04935, CDL18_11415, CDL20_03890, GCA_900067245_03050, CDL18_09380, CDL27_02590, CDL18_09390 -> Mixed, incl. Xanthine/uracil permease, and 5-methylthioadenosine deaminase activity
CDL25_00105, CDL18_00040, CDL18_00045, CDL20_00055, coaE, CDL25_00135, CDL25_00140, CDL25_00145, CDL18_00080, CDL18_11415, CDL20_03890 -> Mostly uncharacterized, incl. tRNA 3-end processing, and dephospho-CoA kinase activity
CDL25_00105, CDL18_00040, CDL18_00045, CDL20_00055, coaE, CDL18_11415 -> Mixed, incl. tRNA 3-end processing, and dephospho-CoA kinase activity
GCA_900067245_00243, GCA_900067245_00244, CDL27_04935, GCA_900067245_03050, CDL18_09380, CDL27_02590, CDL18_09390 -> Mixed, incl. Xanthine/uracil permease, and 5-methylthioadenosine deaminase activity
ftsY, secA, secG, secE, ffh, secF -> Bacterial secretion system
thiC, GCA_900067245_00908, bioB, hydF, hydG, hydE, GCA_900067245_02155, GCA_900067245_02156, GCA_900067245_02157, CDL25_05965, CDL27_05880, CDL23_06920, CDL23_06925, thiM, thiE, CDL27_05845, thiD, CDL27_05835, CDL18_12015 -> Mixed, incl. Thiamine metabolism, and Chromate transport
thiC, CDL25_05965, CDL27_05880, CDL23_06920, CDL23_06925, thiM, thiE, CDL27_05845, thiD, CDL27_05835, CDL18_12015 -> Mixed, incl. Thiamine biosynthetic process, and Chromate transport
thiC, thiM, thiE, CDL27_05845, thiD -> Thiamine biosynthetic process
GCA_900067245_00908, bioB, hydF, hydG, hydE, GCA_900067245_02155, GCA_900067245_02156, GCA_900067245_02157 -> Biotin and thiamin synthesis-associated domain, and DDE transposase sub-family
